FAD biosynthesis in Aquiluna borgnonia

Class: Cofactor biosynthesis. Proteins placed by automatic annotation (unreviewed entries).

Sub-pathway: FAD from FMN
Step 1 of 1: FAD synthase (EC 2.7.7.2); riboflavin kinase (EC 2.7.1.26). Genes: ribF (HRU87_04630, A0A7D4PQU3)
  FMN + ATP + H(+) = FAD + diphosphate [RHEA:17237]
  riboflavin + ATP = FMN + ADP + H(+) [RHEA:14357]
